Glycerophospholipid metabolism in Zygosaccharomyces rouxii (part 1 of 8)
Subsystem of ecModel_batch (Yeast-Species-GEMs, ec_Zygosaccharomyces_rouxii_GEM), a genome-scale metabolic model of Zygosaccharomyces rouxii. It holds 887 reactions and 34 genes.

1. ethanolamine kinase, EC 2.7.1.32, 2.7.1.82
   ATP + ethanolamine => ADP + H+ + O-phosphoethanolamine  (cytoplasm)
   Genes: ZYRO0F10472g [C5DY59_ZYGRC]

2. phosphoethanolamine cytidyltransferase, EC 2.7.7.14
   CTP + H+ + O-phosphoethanolamine => CDP-ethanolamine + diphosphate  (cytoplasm)
   Genes: C5E0A5_ZYGRC

3. glycerophosphodiester phosphodiesterase (glycerophosphocholine), EC 3.1.4.46
   H2O + sn-glycero-3-phosphocholine => choline + glycerol 3-phosphate + H+  (cytoplasm)
   Genes: C5DQC2_ZYGRC or C5DQC1_ZYGRC

4. choline kinase, EC 2.7.1.32
   ATP + choline => ADP + choline phosphate + H+  (cytoplasm)
   Genes: ZYRO0F10472g [C5DY59_ZYGRC]

5. choline phosphate cytididyltransferase, EC 2.7.7.15
   choline phosphate + CTP + H+ => CDP-choline + diphosphate  (cytoplasm)
   Genes: C5E0C6_ZYGRC

6. glycerol-3-phosphate acyltransferase (16:0), ER membrane, EC 2.3.1.15, 2.3.1.42
   palmitoyl-CoA + glycerol 3-phosphate => CoA + 1-acyl-sn-glycerol 3-phosphate (16:0)  (endoplasmic reticulum membrane)
   Genes: C5E052_ZYGRC or C5DSC3_ZYGRC

7. 1-acyl-sn-glycerol-3-phosphate acyltransferase (1-16:0, 2-16:1), ER membrane, EC 2.3.1.23, 2.3.1.51
   palmitoleoyl-CoA(4-) + 1-acyl-sn-glycerol 3-phosphate (16:0) => CoA + phosphatidate (1-16:0, 2-16:1)  (endoplasmic reticulum membrane)
   Genes: C5DWE7_ZYGRC

8. PA phosphatase (1-16:0, 2-16:1), ER membrane, EC 3.1.3.4
   H2O + phosphatidate (1-16:0, 2-16:1) => phosphate + diglyceride (1-16:0, 2-16:1)  (endoplasmic reticulum membrane)
   Genes: C5DPZ5_ZYGRC

9. ethanolaminephosphotransferase (1-16:0, 2-16:1), ER membrane, EC 2.7.8.1, 2.7.8.2
   diglyceride (1-16:0, 2-16:1) + CDP-ethanolamine => H+ + CMP + phosphatidylethanolamine (1-16:0, 2-16:1)  (endoplasmic reticulum membrane)
   Genes: C5DZP8_ZYGRC

10. PE methyltransferase (1-16:0, 2-16:1), ER membrane (arm)
   phosphatidylethanolamine (1-16:0, 2-16:1) + S-adenosyl-L-methionine => pmet_r_2488  (endoplasmic reticulum membrane)
   Genes: CHO2 [CHO2_ZYGRC] or C5DZ83_ZYGRC

11. PE methyltransferase (1-16:0, 2-16:1), ER membrane (No1)
   pmet_r_2488 [endoplasmic reticulum membrane] + 9.7012e-06 prot_C5DZU3 [cytoplasm] => H+ [endoplasmic reticulum membrane] + S-adenosyl-L-homocysteine [endoplasmic reticulum membrane] + phosphatidyl-N-methylethanolamine (1-16:0, 2-16:1) [endoplasmic reticulum membrane]
   Genes: CHO2 [CHO2_ZYGRC]

12. phosphatidyl-N-methylethanolamine methyltransferase (1-16:0, 2-16:1), ER membrane (No1)
   S-adenosyl-L-methionine [endoplasmic reticulum membrane] + phosphatidyl-N-methylethanolamine (1-16:0, 2-16:1) [endoplasmic reticulum membrane] + 3.9683e-05 prot_C5DZ83 [cytoplasm] => H+ [endoplasmic reticulum membrane] + S-adenosyl-L-homocysteine [endoplasmic reticulum membrane] + phosphatidyl-N,N-dimethylethanolamine (1-16:0, 2-16:1) [endoplasmic reticulum membrane]
   Genes: C5DZ83_ZYGRC

13. phosphatidyl-N,N-dimethylethanolamine methyltransferase (1-16:0, 2-16:1), ER membrane (No1)
   S-adenosyl-L-methionine [endoplasmic reticulum membrane] + phosphatidyl-N,N-dimethylethanolamine (1-16:0, 2-16:1) [endoplasmic reticulum membrane] + 3.9683e-05 prot_C5DZ83 [cytoplasm] => H+ [endoplasmic reticulum membrane] + S-adenosyl-L-homocysteine [endoplasmic reticulum membrane] + phosphatidylcholine (1-16:0, 2-16:1) [endoplasmic reticulum membrane]
   Genes: C5DZ83_ZYGRC

14. PE methyltransferase (1-16:0, 2-16:1), ER membrane (No2)
   pmet_r_2488 [endoplasmic reticulum membrane] + 3.9683e-05 prot_C5DZ83 [cytoplasm] => H+ [endoplasmic reticulum membrane] + S-adenosyl-L-homocysteine [endoplasmic reticulum membrane] + phosphatidyl-N-methylethanolamine (1-16:0, 2-16:1) [endoplasmic reticulum membrane]
   Genes: C5DZ83_ZYGRC

15. cholinephosphotransferase (1-16:0, 2-16:1), ER membrane, EC 2.7.8.1, 2.7.8.2
   diglyceride (1-16:0, 2-16:1) + CDP-choline => H+ + CMP + phosphatidylcholine (1-16:0, 2-16:1)  (endoplasmic reticulum membrane)
   Genes: C5DZP8_ZYGRC

16. CDP-diacylglycerol synthase (1-16:0, 2-16:1), ER membrane, EC 2.7.7.41
   H+ + phosphatidate (1-16:0, 2-16:1) + CTP => diphosphate + CDP-diacylglycerol (1-16:0, 2-16:1)  (endoplasmic reticulum membrane)
   Genes: C5DPJ6_ZYGRC

17. CDP-diacylglycerol synthase (1-16:0, 2-16:1), ER membrane (reversible), EC 2.7.7.41
   diphosphate + CDP-diacylglycerol (1-16:0, 2-16:1) => H+ + phosphatidate (1-16:0, 2-16:1) + CTP  (endoplasmic reticulum membrane)
   Genes: C5DPJ6_ZYGRC

18. CDP-diacylglycerol synthase (1-16:1, 2-16:1), ER membrane, EC 2.7.7.41
   H+ + phosphatidate (1-16:1, 2-16:1) + CTP => diphosphate + CDP-diacylglycerol (1-16:1, 2-16:1)  (endoplasmic reticulum membrane)
   Genes: C5DPJ6_ZYGRC

19. CDP-diacylglycerol synthase (1-16:1, 2-16:1), ER membrane (reversible), EC 2.7.7.41
   diphosphate + CDP-diacylglycerol (1-16:1, 2-16:1) => H+ + phosphatidate (1-16:1, 2-16:1) + CTP  (endoplasmic reticulum membrane)
   Genes: C5DPJ6_ZYGRC

20. PA phosphatase (1-16:1, 2-16:1), ER membrane, EC 3.1.3.4
   H2O + phosphatidate (1-16:1, 2-16:1) => phosphate + diglyceride (1-16:1, 2-16:1)  (endoplasmic reticulum membrane)
   Genes: C5DPZ5_ZYGRC

21. ethanolaminephosphotransferase (1-16:1, 2-16:1), ER membrane, EC 2.7.8.1, 2.7.8.2
   diglyceride (1-16:1, 2-16:1) + CDP-ethanolamine => H+ + CMP + phosphatidylethanolamine (1-16:1, 2-16:1)  (endoplasmic reticulum membrane)
   Genes: C5DZP8_ZYGRC

22. PE methyltransferase (1-16:1, 2-16:1), ER membrane (arm)
   S-adenosyl-L-methionine + phosphatidylethanolamine (1-16:1, 2-16:1) => pmet_r_2489  (endoplasmic reticulum membrane)
   Genes: CHO2 [CHO2_ZYGRC] or C5DZ83_ZYGRC

23. PE methyltransferase (1-16:1, 2-16:1), ER membrane (No1)
   9.7012e-06 prot_C5DZU3 [cytoplasm] + pmet_r_2489 [endoplasmic reticulum membrane] => H+ [endoplasmic reticulum membrane] + S-adenosyl-L-homocysteine [endoplasmic reticulum membrane] + phosphatidyl-N-methylethanolamine (1-16:1, 2-16:1) [endoplasmic reticulum membrane]
   Genes: CHO2 [CHO2_ZYGRC]

24. phosphatidyl-N-methylethanolamine methyltransferase (1-16:1, 2-16:1), ER membrane (No1)
   S-adenosyl-L-methionine [endoplasmic reticulum membrane] + phosphatidyl-N-methylethanolamine (1-16:1, 2-16:1) [endoplasmic reticulum membrane] + 3.9683e-05 prot_C5DZ83 [cytoplasm] => H+ [endoplasmic reticulum membrane] + S-adenosyl-L-homocysteine [endoplasmic reticulum membrane] + phosphatidyl-N,N-dimethylethanolamine (1-16:1, 2-16:1) [endoplasmic reticulum membrane]
   Genes: C5DZ83_ZYGRC

25. phosphatidyl-N,N-dimethylethanolamine methyltransferase (1-16:1, 2-16:1), ER membrane (No1)
   S-adenosyl-L-methionine [endoplasmic reticulum membrane] + phosphatidyl-N,N-dimethylethanolamine (1-16:1, 2-16:1) [endoplasmic reticulum membrane] + 3.9683e-05 prot_C5DZ83 [cytoplasm] => H+ [endoplasmic reticulum membrane] + S-adenosyl-L-homocysteine [endoplasmic reticulum membrane] + phosphatidylcholine (1-16:1, 2-16:1) [endoplasmic reticulum membrane]
   Genes: C5DZ83_ZYGRC

26. PE methyltransferase (1-16:1, 2-16:1), ER membrane (No2)
   3.9683e-05 prot_C5DZ83 [cytoplasm] + pmet_r_2489 [endoplasmic reticulum membrane] => H+ [endoplasmic reticulum membrane] + S-adenosyl-L-homocysteine [endoplasmic reticulum membrane] + phosphatidyl-N-methylethanolamine (1-16:1, 2-16:1) [endoplasmic reticulum membrane]
   Genes: C5DZ83_ZYGRC

27. cholinephosphotransferase (1-16:1, 2-16:1), ER membrane, EC 2.7.8.1, 2.7.8.2
   diglyceride (1-16:1, 2-16:1) + CDP-choline => H+ + CMP + phosphatidylcholine (1-16:1, 2-16:1)  (endoplasmic reticulum membrane)
   Genes: C5DZP8_ZYGRC

28. CDP-diacylglycerol synthase (1-18:0, 2-16:1), ER membrane, EC 2.7.7.41
   H+ + phosphatidate (1-18:0, 2-16:1) + CTP => diphosphate + CDP-diacylglycerol (1-18:0, 2-16:1)  (endoplasmic reticulum membrane)
   Genes: C5DPJ6_ZYGRC

29. CDP-diacylglycerol synthase (1-18:0, 2-16:1), ER membrane (reversible), EC 2.7.7.41
   diphosphate + CDP-diacylglycerol (1-18:0, 2-16:1) => H+ + phosphatidate (1-18:0, 2-16:1) + CTP  (endoplasmic reticulum membrane)
   Genes: C5DPJ6_ZYGRC

30. PA phosphatase (1-18:0, 2-16:1), ER membrane, EC 3.1.3.4
   H2O + phosphatidate (1-18:0, 2-16:1) => phosphate + diglyceride (1-18:0, 2-16:1)  (endoplasmic reticulum membrane)
   Genes: C5DPZ5_ZYGRC

31. ethanolaminephosphotransferase (1-18:0, 2-16:1), ER membrane, EC 2.7.8.1, 2.7.8.2
   diglyceride (1-18:0, 2-16:1) + CDP-ethanolamine => H+ + CMP + phosphatidylethanolamine (1-18:0, 2-16:1)  (endoplasmic reticulum membrane)
   Genes: C5DZP8_ZYGRC

32. PE methyltransferase (1-18:0, 2-16:1), ER membrane (arm)
   S-adenosyl-L-methionine + phosphatidylethanolamine (1-18:0, 2-16:1) => pmet_r_2490  (endoplasmic reticulum membrane)
   Genes: CHO2 [CHO2_ZYGRC] or C5DZ83_ZYGRC

33. PE methyltransferase (1-18:0, 2-16:1), ER membrane (No1)
   9.7012e-06 prot_C5DZU3 [cytoplasm] + pmet_r_2490 [endoplasmic reticulum membrane] => H+ [endoplasmic reticulum membrane] + S-adenosyl-L-homocysteine [endoplasmic reticulum membrane] + phosphatidyl-N-methylethanolamine (1-18:0, 2-16:1) [endoplasmic reticulum membrane]
   Genes: CHO2 [CHO2_ZYGRC]

34. phosphatidyl-N-methylethanolamine methyltransferase (1-18:0, 2-16:1), ER membrane (No1)
   S-adenosyl-L-methionine [endoplasmic reticulum membrane] + phosphatidyl-N-methylethanolamine (1-18:0, 2-16:1) [endoplasmic reticulum membrane] + 3.9683e-05 prot_C5DZ83 [cytoplasm] => H+ [endoplasmic reticulum membrane] + S-adenosyl-L-homocysteine [endoplasmic reticulum membrane] + phosphatidyl-N,N-dimethylethanolamine (1-18:0, 2-16:1) [endoplasmic reticulum membrane]
   Genes: C5DZ83_ZYGRC

35. phosphatidyl-N,N-dimethylethanolamine methyltransferase (1-18:0, 2-16:1), ER membrane (No1)
   S-adenosyl-L-methionine [endoplasmic reticulum membrane] + phosphatidyl-N,N-dimethylethanolamine (1-18:0, 2-16:1) [endoplasmic reticulum membrane] + 3.9683e-05 prot_C5DZ83 [cytoplasm] => H+ [endoplasmic reticulum membrane] + S-adenosyl-L-homocysteine [endoplasmic reticulum membrane] + phosphatidylcholine (1-18:0, 2-16:1) [endoplasmic reticulum membrane]
   Genes: C5DZ83_ZYGRC

36. PE methyltransferase (1-18:0, 2-16:1), ER membrane (No2)
   3.9683e-05 prot_C5DZ83 [cytoplasm] + pmet_r_2490 [endoplasmic reticulum membrane] => H+ [endoplasmic reticulum membrane] + S-adenosyl-L-homocysteine [endoplasmic reticulum membrane] + phosphatidyl-N-methylethanolamine (1-18:0, 2-16:1) [endoplasmic reticulum membrane]
   Genes: C5DZ83_ZYGRC

37. cholinephosphotransferase (1-18:0, 2-16:1), ER membrane, EC 2.7.8.1, 2.7.8.2
   diglyceride (1-18:0, 2-16:1) + CDP-choline => H+ + CMP + phosphatidylcholine (1-18:0, 2-16:1)  (endoplasmic reticulum membrane)
   Genes: C5DZP8_ZYGRC

38. CDP-diacylglycerol synthase (1-18:1, 2-16:1), ER membrane, EC 2.7.7.41
   H+ + phosphatidate (1-18:1, 2-16:1) + CTP => diphosphate + CDP-diacylglycerol (1-18:1, 2-16:1)  (endoplasmic reticulum membrane)
   Genes: C5DPJ6_ZYGRC

39. CDP-diacylglycerol synthase (1-18:1, 2-16:1), ER membrane (reversible), EC 2.7.7.41
   diphosphate + CDP-diacylglycerol (1-18:1, 2-16:1) => H+ + phosphatidate (1-18:1, 2-16:1) + CTP  (endoplasmic reticulum membrane)
   Genes: C5DPJ6_ZYGRC

40. PA phosphatase (1-18:1, 2-16:1), ER membrane, EC 3.1.3.4
   H2O + phosphatidate (1-18:1, 2-16:1) => phosphate + diglyceride (1-18:1, 2-16:1)  (endoplasmic reticulum membrane)
   Genes: C5DPZ5_ZYGRC

41. ethanolaminephosphotransferase (1-18:1, 2-16:1), ER membrane, EC 2.7.8.1, 2.7.8.2
   diglyceride (1-18:1, 2-16:1) + CDP-ethanolamine => H+ + CMP + phosphatidylethanolamine (1-18:1, 2-16:1)  (endoplasmic reticulum membrane)
   Genes: C5DZP8_ZYGRC

42. PE methyltransferase (1-18:1, 2-16:1), ER membrane (arm)
   S-adenosyl-L-methionine + phosphatidylethanolamine (1-18:1, 2-16:1) => pmet_r_2491  (endoplasmic reticulum membrane)
   Genes: CHO2 [CHO2_ZYGRC] or C5DZ83_ZYGRC

43. PE methyltransferase (1-18:1, 2-16:1), ER membrane (No1)
   9.7012e-06 prot_C5DZU3 [cytoplasm] + pmet_r_2491 [endoplasmic reticulum membrane] => H+ [endoplasmic reticulum membrane] + S-adenosyl-L-homocysteine [endoplasmic reticulum membrane] + phosphatidyl-N-methylethanolamine (1-18:1, 2-16:1) [endoplasmic reticulum membrane]
   Genes: CHO2 [CHO2_ZYGRC]

44. phosphatidyl-N-methylethanolamine methyltransferase (1-18:1, 2-16:1), ER membrane (No1)
   S-adenosyl-L-methionine [endoplasmic reticulum membrane] + phosphatidyl-N-methylethanolamine (1-18:1, 2-16:1) [endoplasmic reticulum membrane] + 3.9683e-05 prot_C5DZ83 [cytoplasm] => H+ [endoplasmic reticulum membrane] + S-adenosyl-L-homocysteine [endoplasmic reticulum membrane] + phosphatidyl-N,N-dimethylethanolamine (1-18:1, 2-16:1) [endoplasmic reticulum membrane]
   Genes: C5DZ83_ZYGRC

45. phosphatidyl-N,N-dimethylethanolamine methyltransferase (1-18:1, 2-16:1), ER membrane (No1)
   S-adenosyl-L-methionine [endoplasmic reticulum membrane] + phosphatidyl-N,N-dimethylethanolamine (1-18:1, 2-16:1) [endoplasmic reticulum membrane] + 3.9683e-05 prot_C5DZ83 [cytoplasm] => H+ [endoplasmic reticulum membrane] + S-adenosyl-L-homocysteine [endoplasmic reticulum membrane] + phosphatidylcholine (1-18:1, 2-16:1) [endoplasmic reticulum membrane]
   Genes: C5DZ83_ZYGRC

46. PE methyltransferase (1-18:1, 2-16:1), ER membrane (No2)
   3.9683e-05 prot_C5DZ83 [cytoplasm] + pmet_r_2491 [endoplasmic reticulum membrane] => H+ [endoplasmic reticulum membrane] + S-adenosyl-L-homocysteine [endoplasmic reticulum membrane] + phosphatidyl-N-methylethanolamine (1-18:1, 2-16:1) [endoplasmic reticulum membrane]
   Genes: C5DZ83_ZYGRC

47. cholinephosphotransferase (1-18:1, 2-16:1), ER membrane, EC 2.7.8.1, 2.7.8.2
   diglyceride (1-18:1, 2-16:1) + CDP-choline => H+ + CMP + phosphatidylcholine (1-18:1, 2-16:1)  (endoplasmic reticulum membrane)
   Genes: C5DZP8_ZYGRC

48. CDP-diacylglycerol synthase (1-16:0, 2-18:1), ER membrane, EC 2.7.7.41
   H+ + phosphatidate (1-16:0, 2-18:1) + CTP => diphosphate + CDP-diacylglycerol (1-16:0, 2-18:1)  (endoplasmic reticulum membrane)
   Genes: C5DPJ6_ZYGRC

49. CDP-diacylglycerol synthase (1-16:0, 2-18:1), ER membrane (reversible), EC 2.7.7.41
   diphosphate + CDP-diacylglycerol (1-16:0, 2-18:1) => H+ + phosphatidate (1-16:0, 2-18:1) + CTP  (endoplasmic reticulum membrane)
   Genes: C5DPJ6_ZYGRC

50. PA phosphatase (1-16:0, 2-18:1), ER membrane, EC 3.1.3.4
   H2O + phosphatidate (1-16:0, 2-18:1) => phosphate + diglyceride (1-16:0, 2-18:1)  (endoplasmic reticulum membrane)
   Genes: C5DPZ5_ZYGRC

51. ethanolaminephosphotransferase (1-16:0, 2-18:1), ER membrane, EC 2.7.8.1, 2.7.8.2
   diglyceride (1-16:0, 2-18:1) + CDP-ethanolamine => H+ + CMP + phosphatidylethanolamine (1-16:0, 2-18:1)  (endoplasmic reticulum membrane)
   Genes: C5DZP8_ZYGRC

52. PE methyltransferase (1-16:0, 2-18:1), ER membrane (arm)
   S-adenosyl-L-methionine + phosphatidylethanolamine (1-16:0, 2-18:1) => pmet_r_2492  (endoplasmic reticulum membrane)
   Genes: CHO2 [CHO2_ZYGRC] or C5DZ83_ZYGRC

53. PE methyltransferase (1-16:0, 2-18:1), ER membrane (No1)
   9.7012e-06 prot_C5DZU3 [cytoplasm] + pmet_r_2492 [endoplasmic reticulum membrane] => H+ [endoplasmic reticulum membrane] + S-adenosyl-L-homocysteine [endoplasmic reticulum membrane] + phosphatidyl-N-methylethanolamine (1-16:0, 2-18:1) [endoplasmic reticulum membrane]
   Genes: CHO2 [CHO2_ZYGRC]

54. phosphatidyl-N-methylethanolamine methyltransferase (1-16:0, 2-18:1), ER membrane (No1)
   S-adenosyl-L-methionine [endoplasmic reticulum membrane] + phosphatidyl-N-methylethanolamine (1-16:0, 2-18:1) [endoplasmic reticulum membrane] + 3.9683e-05 prot_C5DZ83 [cytoplasm] => H+ [endoplasmic reticulum membrane] + S-adenosyl-L-homocysteine [endoplasmic reticulum membrane] + phosphatidyl-N,N-dimethylethanolamine (1-16:0, 2-18:1) [endoplasmic reticulum membrane]
   Genes: C5DZ83_ZYGRC

55. phosphatidyl-N,N-dimethylethanolamine methyltransferase (1-16:0, 2-18:1), ER membrane (No1)
   S-adenosyl-L-methionine [endoplasmic reticulum membrane] + phosphatidyl-N,N-dimethylethanolamine (1-16:0, 2-18:1) [endoplasmic reticulum membrane] + 3.9683e-05 prot_C5DZ83 [cytoplasm] => H+ [endoplasmic reticulum membrane] + S-adenosyl-L-homocysteine [endoplasmic reticulum membrane] + phosphatidylcholine (1-16:0, 2-18:1) [endoplasmic reticulum membrane]
   Genes: C5DZ83_ZYGRC

56. PE methyltransferase (1-16:0, 2-18:1), ER membrane (No2)
   3.9683e-05 prot_C5DZ83 [cytoplasm] + pmet_r_2492 [endoplasmic reticulum membrane] => H+ [endoplasmic reticulum membrane] + S-adenosyl-L-homocysteine [endoplasmic reticulum membrane] + phosphatidyl-N-methylethanolamine (1-16:0, 2-18:1) [endoplasmic reticulum membrane]
   Genes: C5DZ83_ZYGRC

57. cholinephosphotransferase (1-16:0, 2-18:1), ER membrane, EC 2.7.8.1, 2.7.8.2
   diglyceride (1-16:0, 2-18:1) + CDP-choline => H+ + CMP + phosphatidylcholine (1-16:0, 2-18:1)  (endoplasmic reticulum membrane)
   Genes: C5DZP8_ZYGRC

58. CDP-diacylglycerol synthase (1-16:1, 2-18:1), ER membrane, EC 2.7.7.41
   H+ + phosphatidate (1-16:1, 2-18:1) + CTP => diphosphate + CDP-diacylglycerol (1-16:1, 2-18:1)  (endoplasmic reticulum membrane)
   Genes: C5DPJ6_ZYGRC

59. CDP-diacylglycerol synthase (1-16:1, 2-18:1), ER membrane (reversible), EC 2.7.7.41
   diphosphate + CDP-diacylglycerol (1-16:1, 2-18:1) => H+ + phosphatidate (1-16:1, 2-18:1) + CTP  (endoplasmic reticulum membrane)
   Genes: C5DPJ6_ZYGRC

60. PA phosphatase (1-16:1, 2-18:1), ER membrane, EC 3.1.3.4
   H2O + phosphatidate (1-16:1, 2-18:1) => phosphate + diglyceride (1-16:1, 2-18:1)  (endoplasmic reticulum membrane)
   Genes: C5DPZ5_ZYGRC

61. ethanolaminephosphotransferase (1-16:1, 2-18:1), ER membrane, EC 2.7.8.1, 2.7.8.2
   diglyceride (1-16:1, 2-18:1) + CDP-ethanolamine => H+ + CMP + phosphatidylethanolamine (1-16:1, 2-18:1)  (endoplasmic reticulum membrane)
   Genes: C5DZP8_ZYGRC

62. PE methyltransferase (1-16:1, 2-18:1), ER membrane (arm)
   S-adenosyl-L-methionine + phosphatidylethanolamine (1-16:1, 2-18:1) => pmet_r_2493  (endoplasmic reticulum membrane)
   Genes: CHO2 [CHO2_ZYGRC] or C5DZ83_ZYGRC

63. PE methyltransferase (1-16:1, 2-18:1), ER membrane (No1)
   9.7012e-06 prot_C5DZU3 [cytoplasm] + pmet_r_2493 [endoplasmic reticulum membrane] => H+ [endoplasmic reticulum membrane] + S-adenosyl-L-homocysteine [endoplasmic reticulum membrane] + phosphatidyl-N-methylethanolamine (1-16:1, 2-18:1) [endoplasmic reticulum membrane]
   Genes: CHO2 [CHO2_ZYGRC]

64. phosphatidyl-N-methylethanolamine methyltransferase (1-16:1, 2-18:1), ER membrane (No1)
   S-adenosyl-L-methionine [endoplasmic reticulum membrane] + phosphatidyl-N-methylethanolamine (1-16:1, 2-18:1) [endoplasmic reticulum membrane] + 3.9683e-05 prot_C5DZ83 [cytoplasm] => H+ [endoplasmic reticulum membrane] + S-adenosyl-L-homocysteine [endoplasmic reticulum membrane] + phosphatidyl-N,N-dimethylethanolamine (1-16:1, 2-18:1) [endoplasmic reticulum membrane]
   Genes: C5DZ83_ZYGRC

65. phosphatidyl-N,N-dimethylethanolamine methyltransferase (1-16:1, 2-18:1), ER membrane (No1)
   S-adenosyl-L-methionine [endoplasmic reticulum membrane] + phosphatidyl-N,N-dimethylethanolamine (1-16:1, 2-18:1) [endoplasmic reticulum membrane] + 3.9683e-05 prot_C5DZ83 [cytoplasm] => H+ [endoplasmic reticulum membrane] + S-adenosyl-L-homocysteine [endoplasmic reticulum membrane] + phosphatidylcholine (1-16:1, 2-18:1) [endoplasmic reticulum membrane]
   Genes: C5DZ83_ZYGRC

66. PE methyltransferase (1-16:1, 2-18:1), ER membrane (No2)
   3.9683e-05 prot_C5DZ83 [cytoplasm] + pmet_r_2493 [endoplasmic reticulum membrane] => H+ [endoplasmic reticulum membrane] + S-adenosyl-L-homocysteine [endoplasmic reticulum membrane] + phosphatidyl-N-methylethanolamine (1-16:1, 2-18:1) [endoplasmic reticulum membrane]
   Genes: C5DZ83_ZYGRC

67. cholinephosphotransferase (1-16:1, 2-18:1), ER membrane, EC 2.7.8.1, 2.7.8.2
   diglyceride (1-16:1, 2-18:1) + CDP-choline => H+ + CMP + phosphatidylcholine (1-16:1, 2-18:1)  (endoplasmic reticulum membrane)
   Genes: C5DZP8_ZYGRC

68. CDP-diacylglycerol synthase (1-18:0, 2-18:1), ER membrane, EC 2.7.7.41
   H+ + phosphatidate (1-18:0, 2-18:1) + CTP => diphosphate + CDP-diacylglycerol (1-18:0, 2-18:1)  (endoplasmic reticulum membrane)
   Genes: C5DPJ6_ZYGRC

69. CDP-diacylglycerol synthase (1-18:0, 2-18:1), ER membrane (reversible), EC 2.7.7.41
   diphosphate + CDP-diacylglycerol (1-18:0, 2-18:1) => H+ + phosphatidate (1-18:0, 2-18:1) + CTP  (endoplasmic reticulum membrane)
   Genes: C5DPJ6_ZYGRC

70. PA phosphatase (1-18:0, 2-18:1), ER membrane, EC 3.1.3.4
   H2O + phosphatidate (1-18:0, 2-18:1) => phosphate + diglyceride (1-18:0, 2-18:1)  (endoplasmic reticulum membrane)
   Genes: C5DPZ5_ZYGRC

71. ethanolaminephosphotransferase (1-18:0, 2-18:1), ER membrane, EC 2.7.8.1, 2.7.8.2
   diglyceride (1-18:0, 2-18:1) + CDP-ethanolamine => H+ + CMP + phosphatidylethanolamine (1-18:0, 2-18:1)  (endoplasmic reticulum membrane)
   Genes: C5DZP8_ZYGRC

72. PE methyltransferase (1-18:0, 2-18:1), ER membrane (arm)
   S-adenosyl-L-methionine + phosphatidylethanolamine (1-18:0, 2-18:1) => pmet_r_2494  (endoplasmic reticulum membrane)
   Genes: CHO2 [CHO2_ZYGRC] or C5DZ83_ZYGRC

73. PE methyltransferase (1-18:0, 2-18:1), ER membrane (No1)
   9.7012e-06 prot_C5DZU3 [cytoplasm] + pmet_r_2494 [endoplasmic reticulum membrane] => H+ [endoplasmic reticulum membrane] + S-adenosyl-L-homocysteine [endoplasmic reticulum membrane] + phosphatidyl-N-methylethanolamine (1-18:0, 2-18:1) [endoplasmic reticulum membrane]
   Genes: CHO2 [CHO2_ZYGRC]

74. phosphatidyl-N-methylethanolamine methyltransferase (1-18:0, 2-18:1), ER membrane (No1)
   S-adenosyl-L-methionine [endoplasmic reticulum membrane] + phosphatidyl-N-methylethanolamine (1-18:0, 2-18:1) [endoplasmic reticulum membrane] + 3.9683e-05 prot_C5DZ83 [cytoplasm] => H+ [endoplasmic reticulum membrane] + S-adenosyl-L-homocysteine [endoplasmic reticulum membrane] + phosphatidyl-N,N-dimethylethanolamine (1-18:0, 2-18:1) [endoplasmic reticulum membrane]
   Genes: C5DZ83_ZYGRC

75. phosphatidyl-N,N-dimethylethanolamine methyltransferase (1-18:0, 2-18:1), ER membrane (No1)
   S-adenosyl-L-methionine [endoplasmic reticulum membrane] + phosphatidyl-N,N-dimethylethanolamine (1-18:0, 2-18:1) [endoplasmic reticulum membrane] + 3.9683e-05 prot_C5DZ83 [cytoplasm] => H+ [endoplasmic reticulum membrane] + S-adenosyl-L-homocysteine [endoplasmic reticulum membrane] + phosphatidylcholine (1-18:0, 2-18:1) [endoplasmic reticulum membrane]
   Genes: C5DZ83_ZYGRC

76. PE methyltransferase (1-18:0, 2-18:1), ER membrane (No2)
   3.9683e-05 prot_C5DZ83 [cytoplasm] + pmet_r_2494 [endoplasmic reticulum membrane] => H+ [endoplasmic reticulum membrane] + S-adenosyl-L-homocysteine [endoplasmic reticulum membrane] + phosphatidyl-N-methylethanolamine (1-18:0, 2-18:1) [endoplasmic reticulum membrane]
   Genes: C5DZ83_ZYGRC

77. cholinephosphotransferase (1-18:0, 2-18:1), ER membrane, EC 2.7.8.1, 2.7.8.2
   diglyceride (1-18:0, 2-18:1) + CDP-choline => H+ + CMP + phosphatidylcholine (1-18:0, 2-18:1)  (endoplasmic reticulum membrane)
   Genes: C5DZP8_ZYGRC

78. CDP-diacylglycerol synthase (1-18:1, 2-18:1), ER membrane, EC 2.7.7.41
   H+ + phosphatidate (1-18:1, 2-18:1) + CTP => diphosphate + CDP-diacylglycerol (1-18:1, 2-18:1)  (endoplasmic reticulum membrane)
   Genes: C5DPJ6_ZYGRC

79. CDP-diacylglycerol synthase (1-18:1, 2-18:1), ER membrane (reversible), EC 2.7.7.41
   diphosphate + CDP-diacylglycerol (1-18:1, 2-18:1) => H+ + phosphatidate (1-18:1, 2-18:1) + CTP  (endoplasmic reticulum membrane)
   Genes: C5DPJ6_ZYGRC

80. PA phosphatase (1-18:1, 2-18:1), ER membrane, EC 3.1.3.4
   H2O + phosphatidate (1-18:1, 2-18:1) => phosphate + diglyceride (1-18:1, 2-18:1)  (endoplasmic reticulum membrane)
   Genes: C5DPZ5_ZYGRC

81. ethanolaminephosphotransferase (1-18:1, 2-18:1), ER membrane, EC 2.7.8.1, 2.7.8.2
   diglyceride (1-18:1, 2-18:1) + CDP-ethanolamine => H+ + CMP + phosphatidylethanolamine (1-18:1, 2-18:1)  (endoplasmic reticulum membrane)
   Genes: C5DZP8_ZYGRC

82. PE methyltransferase (1-18:1, 2-18:1), ER membrane (arm)
   S-adenosyl-L-methionine + phosphatidylethanolamine (1-18:1, 2-18:1) => pmet_r_2495  (endoplasmic reticulum membrane)
   Genes: CHO2 [CHO2_ZYGRC] or C5DZ83_ZYGRC

83. PE methyltransferase (1-18:1, 2-18:1), ER membrane (No1)
   9.7012e-06 prot_C5DZU3 [cytoplasm] + pmet_r_2495 [endoplasmic reticulum membrane] => H+ [endoplasmic reticulum membrane] + S-adenosyl-L-homocysteine [endoplasmic reticulum membrane] + phosphatidyl-N-methylethanolamine (1-18:1, 2-18:1) [endoplasmic reticulum membrane]
   Genes: CHO2 [CHO2_ZYGRC]

84. phosphatidyl-N-methylethanolamine methyltransferase (1-18:1, 2-18:1), ER membrane (No1)
   S-adenosyl-L-methionine [endoplasmic reticulum membrane] + phosphatidyl-N-methylethanolamine (1-18:1, 2-18:1) [endoplasmic reticulum membrane] + 3.9683e-05 prot_C5DZ83 [cytoplasm] => H+ [endoplasmic reticulum membrane] + S-adenosyl-L-homocysteine [endoplasmic reticulum membrane] + phosphatidyl-N,N-dimethylethanolamine (1-18:1, 2-18:1) [endoplasmic reticulum membrane]
   Genes: C5DZ83_ZYGRC

85. phosphatidyl-N,N-dimethylethanolamine methyltransferase (1-18:1, 2-18:1), ER membrane (No1)
   S-adenosyl-L-methionine [endoplasmic reticulum membrane] + phosphatidyl-N,N-dimethylethanolamine (1-18:1, 2-18:1) [endoplasmic reticulum membrane] + 3.9683e-05 prot_C5DZ83 [cytoplasm] => H+ [endoplasmic reticulum membrane] + S-adenosyl-L-homocysteine [endoplasmic reticulum membrane] + phosphatidylcholine (1-18:1, 2-18:1) [endoplasmic reticulum membrane]
   Genes: C5DZ83_ZYGRC

86. PE methyltransferase (1-18:1, 2-18:1), ER membrane (No2)
   3.9683e-05 prot_C5DZ83 [cytoplasm] + pmet_r_2495 [endoplasmic reticulum membrane] => H+ [endoplasmic reticulum membrane] + S-adenosyl-L-homocysteine [endoplasmic reticulum membrane] + phosphatidyl-N-methylethanolamine (1-18:1, 2-18:1) [endoplasmic reticulum membrane]
   Genes: C5DZ83_ZYGRC

87. cholinephosphotransferase (1-18:1, 2-18:1), ER membrane, EC 2.7.8.1, 2.7.8.2
   diglyceride (1-18:1, 2-18:1) + CDP-choline => H+ + CMP + phosphatidylcholine (1-18:1, 2-18:1)  (endoplasmic reticulum membrane)
   Genes: C5DZP8_ZYGRC

88. PS synthase (1-18:1, 2-18:1), ER membrane (No1)
   CDP-diacylglycerol (1-18:1, 2-18:1) [endoplasmic reticulum membrane] + L-serine [endoplasmic reticulum membrane] + 0.00017921 prot_C5DT71 [cytoplasm] => H+ [endoplasmic reticulum membrane] + CMP [endoplasmic reticulum membrane] + phosphatidyl-L-serine (1-18:1, 2-18:1) [endoplasmic reticulum membrane]
   Genes: C5DT71_ZYGRC

89. PI synthase (1-18:1, 2-18:1), ER membrane (No1)
   CDP-diacylglycerol (1-18:1, 2-18:1) [endoplasmic reticulum membrane] + myo-inositol [endoplasmic reticulum membrane] + 0.00061275 prot_C5DTZ5 [cytoplasm] => H+ [endoplasmic reticulum membrane] + CMP [endoplasmic reticulum membrane] + 1-phosphatidyl-1D-myo-inositol (1-18:1, 2-18:1) [endoplasmic reticulum membrane]
   Genes: C5DTZ5_ZYGRC

90. PS synthase (1-18:0, 2-18:1), ER membrane (No1)
   CDP-diacylglycerol (1-18:0, 2-18:1) [endoplasmic reticulum membrane] + L-serine [endoplasmic reticulum membrane] + 0.00017921 prot_C5DT71 [cytoplasm] => H+ [endoplasmic reticulum membrane] + CMP [endoplasmic reticulum membrane] + phosphatidyl-L-serine (1-18:0, 2-18:1) [endoplasmic reticulum membrane]
   Genes: C5DT71_ZYGRC

91. PI synthase (1-18:0, 2-18:1), ER membrane (No1)
   CDP-diacylglycerol (1-18:0, 2-18:1) [endoplasmic reticulum membrane] + myo-inositol [endoplasmic reticulum membrane] + 0.00061275 prot_C5DTZ5 [cytoplasm] => H+ [endoplasmic reticulum membrane] + CMP [endoplasmic reticulum membrane] + 1-phosphatidyl-1D-myo-inositol (1-18:0, 2-18:1) [endoplasmic reticulum membrane]
   Genes: C5DTZ5_ZYGRC

92. PS synthase (1-16:1, 2-18:1), ER membrane (No1)
   CDP-diacylglycerol (1-16:1, 2-18:1) [endoplasmic reticulum membrane] + L-serine [endoplasmic reticulum membrane] + 0.00017921 prot_C5DT71 [cytoplasm] => H+ [endoplasmic reticulum membrane] + CMP [endoplasmic reticulum membrane] + phosphatidyl-L-serine (1-16:1, 2-18:1) [endoplasmic reticulum membrane]
   Genes: C5DT71_ZYGRC

93. PI synthase (1-16:1, 2-18:1), ER membrane (No1)
   CDP-diacylglycerol (1-16:1, 2-18:1) [endoplasmic reticulum membrane] + myo-inositol [endoplasmic reticulum membrane] + 0.00061275 prot_C5DTZ5 [cytoplasm] => H+ [endoplasmic reticulum membrane] + CMP [endoplasmic reticulum membrane] + 1-phosphatidyl-1D-myo-inositol (1-16:1, 2-18:1) [endoplasmic reticulum membrane]
   Genes: C5DTZ5_ZYGRC

94. PS synthase (1-16:0, 2-18:1), ER membrane (No1)
   CDP-diacylglycerol (1-16:0, 2-18:1) [endoplasmic reticulum membrane] + L-serine [endoplasmic reticulum membrane] + 0.00017921 prot_C5DT71 [cytoplasm] => H+ [endoplasmic reticulum membrane] + CMP [endoplasmic reticulum membrane] + phosphatidyl-L-serine (1-16:0, 2-18:1) [endoplasmic reticulum membrane]
   Genes: C5DT71_ZYGRC

95. PI synthase (1-16:0, 2-18:1), ER membrane (No1)
   CDP-diacylglycerol (1-16:0, 2-18:1) [endoplasmic reticulum membrane] + myo-inositol [endoplasmic reticulum membrane] + 0.00061275 prot_C5DTZ5 [cytoplasm] => H+ [endoplasmic reticulum membrane] + CMP [endoplasmic reticulum membrane] + 1-phosphatidyl-1D-myo-inositol (1-16:0, 2-18:1) [endoplasmic reticulum membrane]
   Genes: C5DTZ5_ZYGRC

96. PS synthase (1-18:1, 2-16:1), ER membrane (No1)
   CDP-diacylglycerol (1-18:1, 2-16:1) [endoplasmic reticulum membrane] + L-serine [endoplasmic reticulum membrane] + 0.00017921 prot_C5DT71 [cytoplasm] => H+ [endoplasmic reticulum membrane] + CMP [endoplasmic reticulum membrane] + phosphatidyl-L-serine (1-18:1, 2-16:1) [endoplasmic reticulum membrane]
   Genes: C5DT71_ZYGRC

97. PI synthase (1-18:1, 2-16:1), ER membrane (No1)
   CDP-diacylglycerol (1-18:1, 2-16:1) [endoplasmic reticulum membrane] + myo-inositol [endoplasmic reticulum membrane] + 0.00061275 prot_C5DTZ5 [cytoplasm] => H+ [endoplasmic reticulum membrane] + CMP [endoplasmic reticulum membrane] + 1-phosphatidyl-1D-myo-inositol (1-18:1, 2-16:1) [endoplasmic reticulum membrane]
   Genes: C5DTZ5_ZYGRC

98. PS synthase (1-18:0, 2-16:1), ER membrane (No1)
   CDP-diacylglycerol (1-18:0, 2-16:1) [endoplasmic reticulum membrane] + L-serine [endoplasmic reticulum membrane] + 0.00017921 prot_C5DT71 [cytoplasm] => H+ [endoplasmic reticulum membrane] + CMP [endoplasmic reticulum membrane] + phosphatidyl-L-serine (1-18:0, 2-16:1) [endoplasmic reticulum membrane]
   Genes: C5DT71_ZYGRC

99. PI synthase (1-18:0, 2-16:1), ER membrane (No1)
   CDP-diacylglycerol (1-18:0, 2-16:1) [endoplasmic reticulum membrane] + myo-inositol [endoplasmic reticulum membrane] + 0.00061275 prot_C5DTZ5 [cytoplasm] => H+ [endoplasmic reticulum membrane] + CMP [endoplasmic reticulum membrane] + 1-phosphatidyl-1D-myo-inositol (1-18:0, 2-16:1) [endoplasmic reticulum membrane]
   Genes: C5DTZ5_ZYGRC

100. PS synthase (1-16:1, 2-16:1), ER membrane (No1)
   CDP-diacylglycerol (1-16:1, 2-16:1) [endoplasmic reticulum membrane] + L-serine [endoplasmic reticulum membrane] + 0.00017921 prot_C5DT71 [cytoplasm] => H+ [endoplasmic reticulum membrane] + CMP [endoplasmic reticulum membrane] + phosphatidyl-L-serine (1-16:1, 2-16:1) [endoplasmic reticulum membrane]
   Genes: C5DT71_ZYGRC

101. PI synthase (1-16:1, 2-16:1), ER membrane (No1)
   CDP-diacylglycerol (1-16:1, 2-16:1) [endoplasmic reticulum membrane] + myo-inositol [endoplasmic reticulum membrane] + 0.00061275 prot_C5DTZ5 [cytoplasm] => H+ [endoplasmic reticulum membrane] + CMP [endoplasmic reticulum membrane] + 1-phosphatidyl-1D-myo-inositol (1-16:1, 2-16:1) [endoplasmic reticulum membrane]
   Genes: C5DTZ5_ZYGRC

102. PS synthase (1-16:0, 2-16:1), ER membrane (No1)
   CDP-diacylglycerol (1-16:0, 2-16:1) [endoplasmic reticulum membrane] + L-serine [endoplasmic reticulum membrane] + 0.00017921 prot_C5DT71 [cytoplasm] => H+ [endoplasmic reticulum membrane] + CMP [endoplasmic reticulum membrane] + phosphatidyl-L-serine (1-16:0, 2-16:1) [endoplasmic reticulum membrane]
   Genes: C5DT71_ZYGRC

103. PI synthase (1-16:0, 2-16:1), ER membrane (No1)
   CDP-diacylglycerol (1-16:0, 2-16:1) [endoplasmic reticulum membrane] + myo-inositol [endoplasmic reticulum membrane] + 0.00061275 prot_C5DTZ5 [cytoplasm] => H+ [endoplasmic reticulum membrane] + CMP [endoplasmic reticulum membrane] + 1-phosphatidyl-1D-myo-inositol (1-16:0, 2-16:1) [endoplasmic reticulum membrane]
   Genes: C5DTZ5_ZYGRC

104. 1-acyl-sn-glycerol-3-phosphate acyltransferase (1-16:0, 2-18:1), ER membrane (arm)
   oleoyl-CoA + 1-acyl-sn-glycerol 3-phosphate (16:0) => pmet_r_2333  (endoplasmic reticulum membrane)
   Genes: C5DRC3_ZYGRC or C5DWE7_ZYGRC

105. 1-acyl-sn-glycerol-3-phosphate acyltransferase (1-16:0, 2-18:1), ER membrane (No1)
   pmet_r_2333 [endoplasmic reticulum membrane] + 0.0037037 prot_C5DRC3 [cytoplasm] => CoA [endoplasmic reticulum membrane] + phosphatidate (1-16:0, 2-18:1) [endoplasmic reticulum membrane]
   Genes: C5DRC3_ZYGRC

106. 1-acyl-sn-glycerol-3-phosphate acyltransferase (1-16:0, 2-18:1), ER membrane (No2)
   pmet_r_2333 [endoplasmic reticulum membrane] + 0.0037037 prot_C5DWE7 [cytoplasm] => CoA [endoplasmic reticulum membrane] + phosphatidate (1-16:0, 2-18:1) [endoplasmic reticulum membrane]
   Genes: C5DWE7_ZYGRC

107. glycerol-3-phosphate acyltransferase (16:1), ER membrane, EC 2.3.1.15, 2.3.1.42
   palmitoleoyl-CoA(4-) + glycerol 3-phosphate => CoA + 1-acyl-sn-glycerol 3-phosphate (16:1)  (endoplasmic reticulum membrane)
   Genes: C5E052_ZYGRC or C5DSC3_ZYGRC

108. 1-acyl-sn-glycerol-3-phosphate acyltransferase (1-16:1, 2-16:1), ER membrane, EC 2.3.1.23, 2.3.1.51
   palmitoleoyl-CoA(4-) + 1-acyl-sn-glycerol 3-phosphate (16:1) => CoA + phosphatidate (1-16:1, 2-16:1)  (endoplasmic reticulum membrane)
   Genes: C5DWE7_ZYGRC